# RNA biosynthesis > RNA polymerase III-dependent transcription > TFIIIc transcription factor complex > component TFC1/Tau95

Organism: Ananas comosus
Source: MapMan bin assignment (PLAZA 5.0)

Genes assigned to this bin (1):
- Aco026054

Identifier: 15.4.4.1
Parent bin: RNA biosynthesis > RNA polymerase III-dependent transcription > TFIIIc transcription factor complex
